Urea cycle in Balaeniceps rex

Class: Nitrogen metabolism. Proteins placed by automatic annotation (unreviewed entries).

Sub-pathway: (N(omega)-L-arginino)succinate from L-aspartate and L-citrulline
Step 1 of 1: argininosuccinate synthase (EC 6.3.4.5). Genes: Ass1_1 (BALREX_R12672, A0A7L2U9Y2)
  L-citrulline + L-aspartate + ATP = 2-(N(omega)-L-arginino)succinate + AMP + diphosphate + H(+) [RHEA:10932]
